# RNA processing > pre-mRNA splicing > spliceosome-associated non-snRNP factor activities > splicing factor (SLU7)

Organism: Citrus clementina
Source: MapMan bin assignment (PLAZA 5.0)

Genes assigned to this bin (3):
- Ciclev10004803m.g
- Ciclev10009749m.g
- LOC18046773 (pre-mRNA-splicing factor SLU7-A)

Identifier: 16.2.6.9
Parent bin: RNA processing > pre-mRNA splicing > spliceosome-associated non-snRNP factor activities
